A KEGG organism pathway
Organism: Paenibacillus cellulosilyticus (Prokaryotes > Bacteria > Bacilli > Paenibacillus)
Derived from the reference map by orthology, which does not show that the pathway is active here.

Reactions
  3-Oxo-OPC8-CoA => OPC6-CoA. OPC6-CoA + Acetyl-CoA <=> CoA + 3-Oxo-OPC8-CoA (R07891, EC 2.3.1.16). Catalysed by acetyl-CoA acyltransferase: HUB94_05675.
  3-Oxo-OPC6-CoA => OPC4-CoA. OPC4-CoA + Acetyl-CoA <=> CoA + 3-Oxo-OPC6-CoA (R07895, EC 2.3.1.16). Catalysed by acetyl-CoA acyltransferase: HUB94_05675.
  3-Oxo-OPC4-CoA => (+)-7-Isojasmonic acid CoA. (+)-7-Isojasmonic acid CoA + Acetyl-CoA <=> CoA + 3-Oxo-OPC4-CoA (R07899, EC 2.3.1.16). Catalysed by acetyl-CoA acyltransferase: HUB94_05675.

The pathway described above: alpha-Linolenic acid metabolism - Paenibacillus cellulosilyticus
KEGG pathway pcel00592
Class: Metabolism > Lipid metabolism
